L-valine degradation in Ceuthmochares aereus

Class: Amino-acid degradation. Proteins placed by automatic annotation (unreviewed entries).

Member: 3-hydroxyisobutyryl-CoA hydrolase (EC 3.1.2.4). Genes: Hibch (CEUAER_R11917, A0A7L4K0C3)
  3-hydroxy-2-methylpropanoyl-CoA + H2O = 3-hydroxy-2-methylpropanoate + CoA + H(+) [RHEA:20888]
